D-mannose degradation

Organism: Escherichia coli Nissle 1917
Source: ECOL316435-WGSCyc 22.0 (computationally predicted pathway/genome database)

Identifier: MANNCAT-PWY
Synonyms: mannose degradation
Pathway class: Sugars Degradation
Linked pathways: α-D-mannose-6-phosphate -> D-mannopyranose + ATP => D-mannopyranose 6-phosphate + ADP + H+
Evidence: computational

Reactions in order:
1. α-D-mannose-6-phosphate <=> D-fructose 6-phosphate (EC 5.3.1.8; MANNPISOM-RXN)
   enzyme: Mannose-1-phosphate guanylyltransferase (GDP), encoded by GNBM-21, GNBM-4664
   enzyme: Mannose-6-phosphate isomerase, encoded by GNBM-643

Genes (3): GNBM-21, GNBM-4664, GNBM-643
